Organism: cyanobacterium endosymbiont of Rhopalodia gibberula, genome GCF_003574135.1 (Cyanobacteriota); 2 of 4 orthologous groups of one pathway present.

- SerA, Phosphoglycerate dehydrogenase (COG0111; EC 1.1.1.95): RGRSB_RS08620 (WP_119260693.1, 525 aa)
- GlyA, Glycine/serine hydroxymethyltransferase (COG0112; EC 2.1.2.1): RGRSB_RS05660 (WP_119260208.1, 427 aa)
Not found in this genome: SerC (COG1932), SerB (COG0560)

Pathway or system: Serine biosynthesis.
